Cell cycle organisation > mitosis and meiosis > meiotic recombination > meiotic crossover > FIGL1-FLIP meiotic crossover regulator complex > ATPase component FIGL1
Avicennia marina, MapMan bin assignment (PLAZA 5.0)

Identifier: 13.3.5.5.5.1
Parent bin: Cell cycle organisation > mitosis and meiosis > meiotic recombination > meiotic crossover > FIGL1-FLIP meiotic crossover regulator complex

Genes assigned to this bin (1):
- MSTRG.3079
